Organism: Quercus lobata
Source: MapMan bin assignment (PLAZA 5.0)

Genes assigned to this bin (43):
LOC115984312, LOC115962797, QL04p078984, LOC115991600, LOC115955642, QL11p052154, QL05p063431, QL04p064602, LOC115988312, LOC115989425, QL05p051328, LOC115992463, QL12p003964, LOC115983469, QL05p051190, QL05p063388, QL10p027809, QL05p051832, LOC115983467, QL05p050901, QL05p051288, LOC115991507, LOC115976830, QL04p037764, QL04p077526,
QL05p051105, LOC115983470, LOC115957946, QL08p021184, LOC115990648, QL04p017501, LOC115987639, LOC115991505, QL11p052170, QL04p064555, QL04p077484, QL04p079162, LOC115988313, QL05p051645, QL08p021307, QL05p051255, QL05p063235, QL05p050823

MapMan bin: Protein modification > phosphorylation > TKL protein kinase superfamily > LRR-VIII protein kinase families > protein kinase (LRR-VIII-2)
Identifier: 18.4.1.8.2
Parent bin: Protein modification > phosphorylation > TKL protein kinase superfamily > LRR-VIII protein kinase families
